GDP-L-fucose biosynthesis via de novo pathway in Winogradskyella aurantia

Class: Nucleotide-sugar biosynthesis. Proteins placed by automatic annotation (unreviewed entries).

Sub-pathway: GDP-L-fucose from GDP-alpha-D-mannose
Step 2 of 2: GDP-L-fucose synthase (EC 1.1.1.271). Genes: fcl (CA834_07265, A0A265UVC0)
  GDP-beta-L-fucose + NADP(+) = GDP-4-dehydro-alpha-D-rhamnose + NADPH + H(+) [RHEA:18885]
